One subsystem of AGORA2 Klebsiella pneumoniae ERR2221368, a genome-scale metabolic model of Klebsiella pneumoniae ERR2221368, version 2.01: 11 reactions and 15 genes.
Reactions are grouped by the subsystem they have in other AGORA2 strains.

- Muconolactone <-> 5-Oxo-4,5-dihydrofuran-2-acetate in the cytoplasm. 2-Oxo-2,5-dihydrofuran-5-acetate delta3-delat2-isomerase (EC 5.3.3.4), encoded by ERR2221368.contigs.RAST.CDS.4777. MetaNetX MNXR3657.
- 5-Oxo-4,5-dihydrofuran-2-acetate + H2O -> 3-Oxoadipate + H+ in the cytoplasm. 3-oxoadipate enol-lactone hydrolase (EC 3.1.1.24), encoded by ERR2221368.contigs.RAST.CDS.552. MetaNetX MNXR4008.
- 2-Hydroxymuconate <-> 4-Oxalocrotonate in the cytoplasm. 4-oxalocrotonate tautomerase (EC 5.3.2.6), encoded by ERR2221368.contigs.RAST.CDS.4143. MetaNetX MNXR59574.
- Protocatechuate + O2 -> 3-Carboxy-cis,cis-muconate + 2 H+ in the cytoplasm. protocatechuate 3,4-dioxygenase (EC 1.13.11.3), encoded by ERR2221368.contigs.RAST.CDS.4694 or ERR2221368.contigs.RAST.CDS.4695. MetaNetX MNXR4119.
- 2-Carboxy-2,5-dihydro-5-oxofuran-2-acetate <-> 3-Carboxy-cis,cis-muconate + H+ in the cytoplasm. 2-Carboxy-2,5-dihydro-5-oxofuran-2-acetate lyase (decyclizing) (EC 5.5.1.2), encoded by ERR2221368.contigs.RAST.CDS.551. MetaNetX MNXR3655.
- benzoate + H+ + NADH + O2 -> cis-1,2-dihydroxycyclohexa-3,5-diene-1-carboxylate + NAD+ in the cytoplasm. benzoate 1,2-dioxygenase (EC 1.14.12.10), encoded by ERR2221368.contigs.RAST.CDS.4780 or ERR2221368.contigs.RAST.CDS.4779. MetaNetX MNXR986.
- cis-1,2-dihydroxycyclohexa-3,5-diene-1-carboxylate + NAD+ -> Catechol + CO2 + H+ + NADH in the cytoplasm. 1,2-dihydrodihydroxybenzoate dehydrogenase (EC 1.3.1.25), encoded by ERR2221368.contigs.RAST.CDS.4782. MetaNetX MNXR989.
- Catechol + O2 -> cis,cis-Muconate + H+ in the cytoplasm. catechol 1,2-dioxygenase (EC 1.13.11.1), encoded by ERR2221368.contigs.RAST.CDS.4778. MetaNetX MNXR1048.
- cis,cis-Muconate + H+ <-> mucolactone in the cytoplasm. muconate cycloisomerase (EC 5.5.1.1), encoded by ERR2221368.contigs.RAST.CDS.4776. MetaNetX MNXR3656.
- benzoate + H+ + NADPH + O2 -> cis-1,2-dihydroxycyclohexa-3,5-diene-1-carboxylate + NADP+ in the cytoplasm. Benzoate 1,2-dioxygenase, NADP (EC 1.14.12.10), encoded by ERR2221368.contigs.RAST.CDS.4780 or ERR2221368.contigs.RAST.CDS.4779. MetaNetX MNXR16233.
- 2-Carboxy-2,5-dihydro-5-oxofuran-2-acetate + H+ -> 5-Oxo-4,5-dihydrofuran-2-acetate + CO2 in the cytoplasm. 4-carboxymuconolactone decarboxylase (EC 4.1.1.44), encoded by ERR2221368.contigs.RAST.CDS.5016 or ERR2221368.contigs.RAST.CDS.235 or ERR2221368.contigs.RAST.CDS.3132 or ERR2221368.contigs.RAST.CDS.553. MetaNetX MNXR228.

Genes: ERR2221368.contigs.RAST.CDS.4777, ERR2221368.contigs.RAST.CDS.4143, ERR2221368.contigs.RAST.CDS.4694, ERR2221368.contigs.RAST.CDS.4695, ERR2221368.contigs.RAST.CDS.4780, ERR2221368.contigs.RAST.CDS.4779, ERR2221368.contigs.RAST.CDS.4782, ERR2221368.contigs.RAST.CDS.4778, ERR2221368.contigs.RAST.CDS.5016, ERR2221368.contigs.RAST.CDS.235, ERR2221368.contigs.RAST.CDS.3132, ERR2221368.contigs.RAST.CDS.553, ERR2221368.contigs.RAST.CDS.4776, ERR2221368.contigs.RAST.CDS.552, ERR2221368.contigs.RAST.CDS.551

Subsystem: Benzoate degradation